Carbohydrate-active enzymes of one genome, by CAZy family (locus or protein name [GenBank protein]).
Glycoside Hydrolases (GH) in 25 proteins; GlycosylTransferases (GT) in 19 proteins; Carbohydrate Esterases (CE) in 2 proteins; Auxiliary Activitys (AA) in 1 proteins; Carbohydrate-Binding Modules (CBM) in 7 proteins

GH3 (2): NF101_02810 [UZW95399.1]; NF101_06560 [UZW94372.1]
GH18 (2): NF101_08300 (fragment) [UZW94657.1]; NF101_09105 [UZW94791.1]
GH18+CBM5+CBM5 (1): NF101_07735 [UZW94560.1]
GH20 (2): NF101_04470 (fragment) [UZW95672.1]; NF101_04475 (fragment) [UZW95673.1]
GH23 (1): NF101_02395 [UZW95329.1]
GH31 (3): NF101_05400 (fragment) [UZW94181.1]; NF101_05405 (fragment) [UZW94182.1]; NF101_05395 (fragment) [UZW94180.1]
GH33 (1): NF101_02390 [UZW95328.1]
GH37 (2): NF101_05875 (fragment) [UZW95799.1]; NF101_05880 (fragment) [UZW94259.1]
GH42 (1): NF101_02560 (fragment) [UZW95356.1]
GH73 (2): NF101_03610 [UZW95531.1]; NF101_05510 (fragment) [UZW94201.1]
GH77 (1): NF101_02510 (MalQ) [UZW95769.1]
GH102 (1): NF101_06100 [UZW94296.1]
GHnc (2): NF101_05065 [UZW94128.1]; NF101_05355 [UZW94172.1]
GT2 (6): NF101_03115 [UZW95447.1]; NF101_08600 [UZW94706.1]; NF101_08180 [UZW94635.1]; NF101_03235 [UZW95464.1]; NF101_07300 [UZW94490.1]; NF101_07295 [UZW94489.1]
GT4 (5): NF101_03090 [UZW95442.1]; NF101_07325 [UZW94495.1]; NF101_03665 [UZW95541.1]; NF101_07290 [UZW94488.1]; NF101_03070 [UZW95438.1]
GT5 (1): NF101_02500 (GlgA) [UZW95348.1]
GT8 (1): NF101_03655 (fragment) [UZW95539.1]
GT19 (1): NF101_02795 (LpxB) [UZW95396.1]
GT28 (1): NF101_07205 (MurG) [UZW94476.1]
GT30 (1): NF101_02835 (WaaA) [UZW95403.1]
GT35 (1): NF101_02505 [UZW95349.1]
GT119 (1): NF101_08190 (FtsW) [UZW94637.1]
GT121 (1): NF101_03650 [UZW95538.1]
CE9 (1): NF101_04055 (NagA) [UZW95603.1]
CE11 (1): NF101_09650 (LpxC) [UZW94880.1]
AA10+CBM5 (1): NF101_07190 [UZW94474.1]
CBM5 (1): NF101_02740 (fragment) [UZW95772.1]
CBM5+CBM5+GH18 (1): NF101_08295 [UZW94656.1]
CBM48+GH13 (2): NF101_02485 (GlgB) [UZW95345.1]; NF101_02480 (PulA) [UZW95344.1]
CBM73+GH18 (1): NF101_00455 [UZW95007.1]

Together, these records describe Francisella tularensis subsp. holarctica A-1341.